EMBL GEMs Actinomycetospora chiangmaiensis DSM 45062: Membrane bioenergetics
Organism: Actinomycetospora chiangmaiensis DSM 45062
3 reactions and 2 genes.
The model file names no subsystems; reactions are grouped by the subsystem or pathway that their identifiers have in BiGG, VMH, KEGG or MetaCyc, so a group may be only a fragment of its pathway.

1. FMN reductase  NADPH dependent
   FMN + H+ + NADPH => NADP+ + Flavin mononucleotide reduced  (cytosol)

2. Menauinol oxidase  72 protons
   4 H+ [cytosol] + 0.5 O2 [cytosol] + Menaquinol 7 [cytosol] => H2O [cytosol] + 4 H+ [extracellular space] + Menaquinone 7 [cytosol]

3. NADH dehydrogenase  Menaquinone 7  no proton
   H+ + NADH + Menaquinone 7 => NAD+ + Menaquinol 7  (cytosol)
   Genes: WP_018335670.1 or WP_085942387.1

Genes: WP_018335670.1, WP_085942387.1